Organism: Fonsecaea erecta. Proteins placed by automatic annotation (unreviewed entries).

Member: glutathione gamma-glutamate hydrolase (EC 3.4.19.13); gamma-glutamyltransferase (EC 2.3.2.2). Genes: AYL99_04718 (A0A178ZTJ7)
  an S-substituted glutathione + H2O = an S-substituted L-cysteinylglycine + L-glutamate [RHEA:59468]
  glutathione + H2O = L-cysteinylglycine + L-glutamate [RHEA:28807]
  an N-terminal (5-L-glutamyl)-[peptide] + an alpha-amino acid = 5-L-glutamyl amino acid + an N-terminal L-alpha-aminoacyl-[peptide] [RHEA:23904]

Pathway: glutathione metabolism (sulfur metabolism) in Fonsecaea erecta.
